# Taurine and hypotaurine metabolism - Sylvia atricapilla (blackcap)
KEGG pathway sati00430
Organism: Sylvia atricapilla (blackcap) (Eukaryotes > Animals > Birds > Passeriformes)
Derived from the reference map by orthology, which does not show that the pathway is active here.
Only part of this genome's gene assignments is listed here.
Class: Metabolism > Metabolism of other amino acids

Reactions:
- L-Cysteine => 3-Sulfino-L-alanine. L-Cysteine + Oxygen <=> 3-Sulfino-L-alanine (R00893, EC 1.13.11.20). Catalysed by cysteine dioxygenase: CDO1 (136374452).
- L-Cysteate => Taurine. L-Cysteate <=> Taurine + CO2 (R01682, EC 4.1.1.15). Catalysed by glutamate decarboxylase: GAD2 (136359385), GAD1 (136363518).
- Taurine => 5-L-Glutamyl-taurine. (5-L-Glutamyl)-peptide + Taurine <=> Peptide + 5-L-Glutamyl-taurine (R01687, EC 2.3.2.2). Catalysed by gamma-glutamyltranspeptidase / glutathione hydrolase: GGT7 (136368346); gamma-glutamyltranspeptidase / glutathione hydrolase / leukotriene-C4 hydrolase: GGT5 (136368817), GGT1 (136368819).
- Taurine => Taurocholate. Choloyl-CoA + Taurine <=> CoA + Taurocholate (R03720, EC 2.3.1.65). Catalysed by bile acid-CoA:amino acid N-acyltransferase: 136362116.
- 3-Sulfino-L-alanine => Hypotaurine. 3-Sulfino-L-alanine <=> Hypotaurine + CO2 (R02466, EC 4.1.1.15). Catalysed by glutamate decarboxylase: GAD2, GAD1.
- Cysteamine => Hypotaurine. Cysteamine + Oxygen <=> Hypotaurine (R02467, EC 1.13.11.19). Catalysed by cysteamine dioxygenase: ADO (136364352).
